DTTP biosynthesis in Suhomyces tanzawaensis NRRL Y-17324

Class: Pyrimidine metabolism. Proteins placed by automatic annotation (unreviewed entries).

Member: thymidylate synthase (EC 2.1.1.45). Genes: CANTADRAFT_27009 (A0A1E4SEY5)
  dUMP + (6R)-5,10-methylene-5,6,7,8-tetrahydrofolate = 7,8-dihydrofolate + dTMP [RHEA:12104]
